Galactose metabolism in Pseudodesulfovibrio mercurii

Class: Carbohydrate metabolism. Proteins placed by automatic annotation (unreviewed entries).

Member: UDP-glucose--hexose-1-phosphate uridylyltransferase (EC 2.7.7.12). Genes: DND132_2936 (F0JJP0)
  alpha-D-galactose 1-phosphate + UDP-alpha-D-glucose = alpha-D-glucose 1-phosphate + UDP-alpha-D-galactose [RHEA:13989]
Member: UDP-glucose 4-epimerase (EC 5.1.3.2). Genes: DND132_1184 (F0JC03)
  UDP-alpha-D-glucose = UDP-alpha-D-galactose [RHEA:22168]
